EMBL GEMs Rhodospirillum rubrum ATCC 11170: Fatty Acid Degradation
Organism: Rhodospirillum rubrum ATCC 11170
3 reactions and 5 genes.
The model file names no subsystems; reactions are grouped by the subsystem or pathway that their identifiers have in BiGG, VMH, KEGG or MetaCyc, so a group may be only a fragment of its pathway.

1. Acyl-CoA dehydrogenase (butanoyl-CoA) (ACOAD1), EC 1.3.99.2
   Crotonoyl-CoA + H+ + NADH → Butanoyl-CoA + NAD+  (cytosol)
   Genes: YP_426922.1 or YP_428146.1

2. Acyl-CoA dehydrogenase (hexanoyl-CoA) (ACOAD2), EC 1.3.1.44
   H+ + Trans-Hex-2-enoyl-CoA + NADH → Hexanoyl-CoA (n-C6:0CoA) + NAD+  (cytosol)
   Genes: YP_426922.1 or YP_428146.1

3. Fatty acid  CoA ligase  tetradecanoate (FACOAL140)
   ATP + CoA + Tetradecanoate (n-C14:0) → AMP + Diphosphate + Tetradecanoyl-CoA (n-C14:0CoA)  (cytosol)
   Genes: YP_426400.1 or YP_427604.1 or YP_428191.1

Genes: YP_426922.1, YP_428146.1, YP_426400.1, YP_427604.1, YP_428191.1